# AALP_AA8G416600 targets

Organism: Arabis alpina
Source: PlantRegMap
Method: promoter scan with the factor's binding motif, no further support

Genes with the motif in their promoter (316):
AALP_AA1G241400, AALP_AA8G080000, AALP_AA6G269800, AALP_AAs73230U000200, AALP_AA5G248000, AALP_AA1G028700, AALP_AA1G304400, AALP_AA7G077400, AALP_AA8G264900, AALP_AA8G366000, AALP_AA2G082500, AALP_AAs63758U000200, AALP_AAs54352U000100, AALP_AA8G258800, AALP_AA5G245300, AALP_AA1G345100, AALP_AA7G268900, AALP_AA2G093800, AALP_AA5G133000, AALP_AA4G163800, AALP_AA3G208400, AALP_AA1G213900, AALP_AA5G222300, AALP_AA6G143100, AALP_AA7G164900,
AALP_AA2G060500, AALP_AA8G219600, AALP_AAs48252U001500, AALP_AA6G129400, AALP_AA4G019400, AALP_AA5G206100, AALP_AA3G355800, AALP_AA1G161900, AALP_AA3G308700, AALP_AA5G149400, AALP_AA6G203900, AALP_AA5G099100, AALP_AA5G215100, AALP_AAs64007U000200, AALP_AA8G399800, AALP_AA2G163000, AALP_AA6G128300, AALP_AA7G047700, AALP_AA4G117700, AALP_AA7G061600, AALP_AA6G047000, AALP_AA8G365900, AALP_AAs67142U000200, AALP_AA2G038700, AALP_AA1G200900,
AALP_AAs66511U000100, AALP_AA8G199700, AALP_AA2G240400, AALP_AA2G182500, AALP_AA5G015200, AALP_AA5G084700, AALP_AA7G255100, AALP_AA6G250900, AALP_AA1G281000, AALP_AAs46979U000100, AALP_AAs46761U000100, AALP_AA4G027700, AALP_AA3G313900, AALP_AA5G264700, AALP_AA1G328900, AALP_AA8G213300, AALP_AA3G337900, AALP_AA8G066600, AALP_AA6G133600, AALP_AA6G003000, AALP_AA2G066600, AALP_AAs60313U000100, AALP_AAs74839U000100, AALP_AA8G208300, AALP_AA6G082800,
AALP_AA3G319400, AALP_AA7G122000, AALP_AA1G003600, AALP_AA4G159600, AALP_AA8G250000, AALP_AA5G117400, AALP_AA3G042500, AALP_AA1G230400, AALP_AA8G293200, AALP_AA8G303400, AALP_AA8G511200, AALP_AA4G206400, AALP_AA4G185600, AALP_AA8G006200, AALP_AA4G123100, AALP_AA6G209600, AALP_AA6G220800, AALP_AAs68732U000100, AALP_AA1G195400, AALP_AA3G038000, AALP_AA1G108900, AALP_AA1G020400, AALP_AA8G318200, AALP_AAs51720U000500, AALP_AA4G105000,
AALP_AA6G049700, AALP_AA3G098200, AALP_AA5G157400, AALP_AA5G253900, AALP_AA3G018900, AALP_AA7G004400, AALP_AA4G253400, AALP_AA1G251300, AALP_AA2G218800, AALP_AA6G195600, AALP_AAs62663U000100, AALP_AA5G280400, AALP_AAs57561U000200, AALP_AA1G109500, AALP_AA3G004000, AALP_AA1G164700, AALP_AA6G037000, AALP_AA1G216100, AALP_AAs42316U000100, AALP_AA1G030200, AALP_AA8G199600, AALP_AA5G291500, AALP_AA8G418300, AALP_AA5G092500, AALP_AAs54397U000200,
AALP_AA4G244100, AALP_AA2G050900, AALP_AA5G078700, AALP_AA8G185000, AALP_AA8G018900, AALP_AAs40503U000200, AALP_AA4G097400, AALP_AA8G249100, AALP_AA4G089300, AALP_AA1G349000, AALP_AA6G251700, AALP_AA4G046800, AALP_AA5G117300, AALP_AA8G079700, AALP_AA8G438100, AALP_AA5G045400, AALP_AA8G501200, AALP_AAs67164U000100, AALP_AA6G273300, AALP_AA8G400100, AALP_AA6G046900, AALP_AA1G261100, AALP_AA8G407600, AALP_AA4G015600, AALP_AA8G236800,
AALP_AA8G058900, AALP_AA7G056400, AALP_AA3G172600, AALP_AA4G152500, AALP_AA8G433300, AALP_AA5G271700, AALP_AAs64569U000200, AALP_AA3G231300, AALP_AA8G431100, AALP_AA6G051900, AALP_AA4G063900, AALP_AA1G194300, AALP_AA6G173500, AALP_AA8G461100, AALP_AAs58848U000100, AALP_AA5G053300, AALP_AA4G067900, AALP_AA4G241800, AALP_AA5G266700, AALP_AA4G232700, AALP_AA1G058600, AALP_AA6G268600, AALP_AA7G046600, AALP_AA2G077200, AALP_AA3G326400,
AALP_AA2G246500, AALP_AA8G375700, AALP_AA6G200200, AALP_AA8G015900, AALP_AA3G290500, AALP_AA1G200200, AALP_AA5G035800, AALP_AA2G169200, AALP_AA6G110100, AALP_AA6G268500, AALP_AA8G275900, AALP_AA5G269100, AALP_AA7G019900, AALP_AA5G291600, AALP_AA6G176100, AALP_AAs67412U000100, AALP_AA3G300300, AALP_AA6G005300, AALP_AA7G102800, AALP_AA3G022700, AALP_AA4G225100, AALP_AA8G080200, AALP_AA6G151700, AALP_AAs44946U000200, AALP_AA1G319800,
AALP_AA3G329600, AALP_AA4G155500, AALP_AA4G192700, AALP_AAs49362U000500, AALP_AA7G236600, AALP_AA4G209400, AALP_AAs67875U000200, AALP_AA4G076700, AALP_AA6G043500, AALP_AA4G104900, AALP_AA4G026000, AALP_AA5G149300, AALP_AA6G089600, AALP_AA3G034800, AALP_AAs62663U000200, AALP_AA4G106800, AALP_AA1G025000, AALP_AA7G207100, AALP_AA7G179200, AALP_AA4G228400, AALP_AA3G232800, AALP_AA3G061700, AALP_AA5G013700, AALP_AA7G077300, AALP_AAs71657U000100,
AALP_AA7G263800, AALP_AA1G236500, AALP_AA3G165000, AALP_AA5G176000, AALP_AA8G082100, AALP_AA8G485600, AALP_AAs63807U000200, AALP_AA2G049800, AALP_AA4G105100, AALP_AA2G005500, AALP_AA4G058700, AALP_AA3G061600, AALP_AA6G195300, AALP_AA2G174900, AALP_AA2G064600, AALP_AA2G126400, AALP_AA8G391700, AALP_AAs50735U000200, AALP_AA1G150000, AALP_AA1G105100, AALP_AA8G403400, AALP_AA7G107400, AALP_AA2G239600, AALP_AA6G082500, AALP_AA7G148900,
AALP_AA8G268600, AALP_AA2G036200, AALP_AA6G257900, AALP_AA4G058200, AALP_AA3G034700, AALP_AA2G021500, AALP_AA6G240200, AALP_AA6G242200, AALP_AA4G021500, AALP_AA5G111000, AALP_AA5G136200, AALP_AA3G061400, AALP_AA3G260400, AALP_AA8G421600, AALP_AA6G097200, AALP_AA6G306000, AALP_AA3G246800, AALP_AA7G236700, AALP_AA2G218700, AALP_AA3G308400, AALP_AA6G009800, AALP_AA8G125700, AALP_AA6G194400, AALP_AA6G125500, AALP_AA3G059400,
AALP_AA7G090300, AALP_AA7G016900, AALP_AA3G307100, AALP_AA4G197200, AALP_AA5G156500, AALP_AA5G220800, AALP_AA8G357500, AALP_AA1G059700, AALP_AA5G152900, AALP_AAs63728U000100, AALP_AA2G037400, AALP_AA4G076100, AALP_AA8G099500, AALP_AA3G259200, AALP_AA7G146600, AALP_AA4G075000, AALP_AA3G049100, AALP_AA8G171700, AALP_AAs67696U000300, AALP_AA7G171500, AALP_AA6G082600, AALP_AA8G078100, AALP_AA6G201100, AALP_AA6G143700, AALP_AAs41122U000500,
AALP_AAs48615U000200, AALP_AA6G249800, AALP_AA8G391200, AALP_AAs73735U000500, AALP_AA7G277500, AALP_AA7G255400, AALP_AA5G242000, AALP_AA2G206700, AALP_AA7G240300, AALP_AA2G134000, AALP_AA7G115900, AALP_AA3G289500, AALP_AA3G183700, AALP_AA4G165100, AALP_AA1G142700, AALP_AA4G179200
